Tetrahydrofolylpolyglutamate biosynthesis in Trypanosoma brucei brucei TREU927

Class: Cofactor biosynthesis. Proteins placed by automatic annotation (unreviewed entries).

Member: tetrahydrofolate synthase (EC 6.3.2.17). Genes: Tb10.6k15.3140 (Q38AL2)
  (6S)-5,6,7,8-tetrahydrofolyl-(gamma-L-Glu)(n) + L-glutamate + ATP = (6S)-5,6,7,8-tetrahydrofolyl-(gamma-L-Glu)(n+1) + ADP + phosphate + H(+) [RHEA:10580]
